Bacillus halotolerans HMB20199
==============================

Carbohydrate-active enzymes of this genome, by CAZy family (locus or protein name [GenBank protein]).
Taxonomy ID: 260554
Lineage: cellular organisms; Bacteria; Bacillati; Bacillota; Bacilli; Caryophanales; Bacillaceae; Bacillus; Bacillus subtilis group; Bacillus mojavensis subgroup
Glycoside Hydrolases (GH) in 51 proteins; GlycosylTransferases (GT) in 43 proteins; Polysaccharide Lyases (PL) in 6 proteins; Carbohydrate Esterases (CE) in 11 proteins; Auxiliary Activitys (AA) in 1 proteins; Carbohydrate-Binding Modules (CBM) in 22 proteins

GH1
  OMK57_20010 (BglH) [UZD51383.1]
  OMK57_01985 [UZD51860.1]
  OMK57_03150 [UZD52059.1]
  OMK57_19915 [UZD51366.1]
GH3
  OMK57_01065 [UZD51702.1]
GH4
  OMK57_04370 (GlvA) [UZD52286.1]
  OMK57_19660 (LicH) [UZD51320.1]
  OMK57_15245 (MelA) [UZD50533.1]
  OMK57_03900 (LplD) [UZD52195.1]
GH5+CBM3
  OMK57_10185 [UZD53337.1]
GH11
  OMK57_09880 [UZD53285.1]
GH13
  OMK57_01660 [UZD51803.1]
  OMK57_15840 [UZD50621.1]
  OMK57_17495 [UZD50926.1]
  OMK57_09635 (AmyS) [UZD53249.1]
  OMK57_04185 (TreC) [UZD52249.1]
GH13+CBM26
  OMK57_01780 [UZD51822.1]
GH16
  OMK57_09820 (BglS) [UZD53278.1]
GH18
  OMK57_17230 [UZD50881.1]
  OMK57_07795 [UZD52899.1]
GH23
  OMK57_06210 [UZD52608.1]
  OMK57_10745 [UZD49705.1]
GH26
  OMK57_03170 [UZD52063.1]
GH30
  OMK57_10205 (XynC) [UZD53340.1]
GH32
  OMK57_19385 (SacA) [UZD51269.1]
  OMK57_17450 (LevB) [UZD50919.1]
GH32+CBM66
  OMK57_13540 [UZD50215.1]
GH42
  OMK57_17270 [UZD53528.1]
  OMK57_03875 [UZD52190.1]
GH43
  OMK57_20060 [UZD51392.1]
  OMK57_14485 [UZD50396.1]
GH43+CBM6
  OMK57_10210 [UZD53341.1]
GH43+CBM91
  OMK57_10575 (XynB) [UZD49679.1]
GH46
  OMK57_06825 (CsN) [UZD52719.1]
  OMK57_13480 (CsN) [UZD50204.1]
GH51
  OMK57_14440 (AbfA) [UZD50387.1]
  OMK57_14315 [UZD50362.1]
GH53
  OMK57_17265 [UZD50887.1]
GH65
  OMK57_17500 [UZD50927.1]
GH68
  OMK57_17445 (SacB) [UZD50918.1]
GH73
  OMK57_15740 [UZD50602.1]
  OMK57_18120 [UZD51040.1]
GH105
  OMK57_15160 [UZD53503.1]
  OMK57_03830 (YesR) [UZD52181.1]
GH126
  OMK57_02460 [UZD51944.1]
GH171
  OMK57_01060 [UZD51701.1]
GHnc
  OMK57_07200 [UZD52787.1]
GT1
  OMK57_03095 [UZD52051.1]
  OMK57_06940 [UZD53425.1]
  OMK57_10885 [UZD49731.1]
GT2
  OMK57_17365 (EpsE) [UZD50905.1]
  OMK57_17340 [UZD50900.1]
  OMK57_17350 [UZD50902.1]
  OMK57_03980 [UZD52211.1]
  OMK57_07460 [UZD52835.1]
  OMK57_19320 (SpsA) [UZD51256.1]
  OMK57_02475 [UZD51947.1]
  OMK57_18055 [UZD51030.1]
  OMK57_18050 (GgaB) [UZD51029.1]
  OMK57_04570 [UZD52324.1]
  OMK57_07315 [UZD52807.1]
  OMK57_19355 [UZD51263.1]
  OMK57_17980 [UZD51017.1]
  OMK57_07590 [UZD52860.1]
  OMK57_11105 [UZD49770.1]
GT4
  OMK57_18095 [UZD51035.1]
  OMK57_17975 [UZD53536.1]
  OMK57_18000 [UZD51021.1]
  OMK57_17360 [UZD50904.1]
  OMK57_11555 (BshA) [UZD49854.1]
  OMK57_17370 [UZD50906.1]
  OMK57_12815 [UZD50086.1]
GT5
  OMK57_15535 (GlgA) [UZD50587.1]
GT8
  OMK57_19590 [UZD51306.1]
GT26
  OMK57_18105 [UZD51037.1]
GT28
  OMK57_08535 (MurG) [UZD53041.1]
  OMK57_07570 [UZD52856.1]
  OMK57_11255 [UZD49799.1]
GT35
  OMK57_15530 (GlgP) [UZD50586.1]
GT51
  OMK57_15955 [UZD50641.1]
  OMK57_05450 [UZD52465.1]
  OMK57_11485 [UZD49841.1]
  OMK57_19050 [UZD51210.1]
GT119
  OMK57_08530 (SpovE) [UZD53040.1]
  OMK57_19425 (RodA) [UZD51277.1]
  OMK57_08345 [UZD53006.1]
GT122
  OMK57_17355 (EpsG) [UZD50903.1]
GTnc
  OMK57_03985 [UZD53398.1]
  OMK57_19290 [UZD51250.1]
  OMK57_03975 [UZD52210.1]
PL1
  OMK57_04090 [UZD52232.1]
  OMK57_10490 [UZD49664.1]
PL3
  OMK57_17705 (PelC) [UZD50965.1]
PL11
  OMK57_03855 [UZD52186.1]
  OMK57_03860 [UZD52187.1]
PL26
  OMK57_03880 [UZD52191.1]
CE4
  OMK57_09280 [UZD53184.1]
  OMK57_00940 (PdaB) [UZD51694.1]
  OMK57_06880 [UZD52729.1]
  OMK57_05220 [UZD52423.1]
  OMK57_04265 (PdaA) [UZD52265.1]
CE7
  OMK57_01850 (CaH) [UZD51834.1]
CE9
  OMK57_17735 (NagA) [UZD50971.1]
CE12
  OMK57_03870 [UZD52189.1]
  OMK57_19945 [UZD51372.1]
  OMK57_03840 [UZD52183.1]
CE14
  OMK57_11560 (Bshb1) [UZD49855.1]
AA10
  OMK57_10610 [UZD53462.1]
CBM34+GH13
  OMK57_17525 [UZD50932.1]
CBM48+GH13
  OMK57_15550 (GlgB) [UZD50590.1]
CBM50
  OMK57_07940 [UZD53437.1]
  OMK57_07785 [UZD52898.1]
  OMK57_07790 [UZD53435.1]
  OMK57_07265 [UZD52798.1]
  OMK57_11835 [UZD49907.1]
  OMK57_13970 (SafA) [UZD50295.1]
  OMK57_14115 [UZD50323.1]
  OMK57_07205 [UZD52788.1]
CBM50+CBM50
  OMK57_10795 [UZD49714.1]
CBM50+CBM50+CBM50
  OMK57_05090 [UZD52398.1]
CBM50+CBM50+CBM50+CBM50
  OMK57_10880 [UZD49730.1]
CBM50+CBM50+CBM50+CBM50+CBM50
  OMK57_05065 [UZD52394.1]
CBM50+CBM50+GH18
  OMK57_00110 [UZD51559.1]
  OMK57_03090 [UZD52050.1]
CBM63
  OMK57_10480 [UZD49663.1]